Organism: Zea mays P39
Source: MaizeGDB_E2P2_P39 E2P2 pathway table (computationally predicted pathway/genome database)

Reaction steps:
1. a (3Z)-3-enoyl-CoA => a (2E)-2-enoyl-CoA (EC 5.3.3.8)
   enzyme: Delta(3)-Delta(2)-enoyl-CoA isomerase, encoded by Zm00040ab124700, Zm00040ab127920, Zm00040ab131120, Zm00040ab208940, Zm00040ab217560, Zm00040ab253420, Zm00040ab253430, Zm00040ab304120, Zm00040ab312230, Zm00040ab346210, Zm00040ab359850, Zm00040ab362580, Zm00040ab451220

Genes (13): Zm00040ab124700, Zm00040ab127920, Zm00040ab131120, Zm00040ab208940, Zm00040ab217560, Zm00040ab253420, Zm00040ab253430, Zm00040ab304120, Zm00040ab312230, Zm00040ab346210, Zm00040ab359850, Zm00040ab362580, Zm00040ab451220

The pathway described above is: fatty acid β-oxidation III (unsaturated, odd number)

Identifier: PWY-5137
Pathway class: Fatty Acid Degradation
Evidence in the reference record: experimental

Summary (from the reference record of this pathway):
When fatty acids that contain a cis-double bond on odd-numbered carbons are processed by short-chain acyl-CoA oxidase, the first enzyme of the peroxisomal/glyoxisomal β-oxidation pathway of plants (see fatty acid β-oxidation II (peroxisome)), they are converted to a (3Z)-3-enoyl-CoA. These compounds must be converted to a (2E)-2-enoyl-CoA before they can be processed further [PMID 11755682]. The conversion is catalyzed by delta-3, delta2-enoyl-CoA isomerase, an activity of the multifunction protein (MFP). Such a monofunctional protein having delta-3, delta2-enoyl-CoA isomerase activity has been isolated from cucumber peroxisomes [PMID 2013292].
